One subsystem of EMBL GEMs Acetobacter aceti TMW2 1153, a genome-scale metabolic model of Acetobacter aceti TMW2 1153: 5 reactions and 5 genes.
The model file names no subsystems; reactions are grouped by the subsystem or pathway that their identifiers have in BiGG, VMH, KEGG or MetaCyc, so a group may be only a fragment of its pathway.

1. Isocitrate lyase, EC 4.1.3.1
   Isocitrate => Glyoxylate + Succinate  (cytosol)
   Genes: WP_077812834.1

2. Malate synthase, EC 2.3.3.9
   Acetyl-CoA + Glyoxylate + H2O => CoA + H+ + L-Malate  (cytosol)
   Genes: WP_077812835.1

3. Malic enzyme (NAD), EC 1.1.1.39
   L-Malate + NAD+ => CO2 + NADH + Pyruvate  (cytosol)
   Genes: WP_077812171.1

4. Inorganic diphosphatase, EC 3.6.1.1
   H2O + Diphosphate => H+ + 2 Phosphate  (cytosol)
   Genes: WP_077811460.1 or WP_077814308.1

5. Inorganic triphosphatase, EC 3.6.1.25
   H2O + Inorganic triphosphate => H+ + Phosphate + Diphosphate  (cytosol)
   Genes: WP_077814308.1

Subsystem: Anaplerotic Reactions